One subsystem of AGORA2 Bacteroides cellulosilyticus ERR1022414, a genome-scale metabolic model of Bacteroides cellulosilyticus ERR1022414, version 2.01: 7 reactions.

reaction | equation | compartment | EC | gene rule | PMID
Chondroitin sulfate lyase ABC, CS_A, periplasmatic | chondroitin sulfate A (GalNAc4S-GlcA) proteoglycan + 2 H2O => 2 Dimer GalNAc4S-GlcA + Not degradable product CSABCPASE_A/B, Gal4S-Gal-Xyl-L-Ser-protein | periplasm | - | - | -
chondro-4-sulfatase, periplasmatic | Dimer GalNAc4S-GlcA + H2O => Dimer GalNAc-GlcA + H+ + sulfate | periplasm | - | - | -
beta-glucuronidase/ chondroitinase, periplasmatic | Dimer GalNAc-GlcA + H2O => N-acetyl-D-galactosamine + D-glucuronate | periplasm | - | - | -
Chondroitin sulfate lyase ABC, CS_B, periplasmatic | chondroitin sulfate B / dermatan sulfate (IdoA2S-GalNAc4S) proteoglycan + 2 H2O => Dimer GalNAc4S-GlcA + Not degradable product CSABCPASE_A/B, Gal4S-Gal-Xyl-L-Ser-protein + Dimer GalNAc4S-IdoA2S | periplasm | - | - | -
chondro-4-sulfatase, periplasmatic | Dimer GalNAc4S-IdoA2S + H2O => Dimer GalNAc-IdoA2S + H+ + sulfate | periplasm | - | - | -
Chondroitin sulfate lyase ABC, CS_C, periplasmatic | chondroitin sulfate C (GalNAc6S-GlcA) proteoglycan + 2 H2O => 2 Dimer GalNAc6S-GlcA + Not degradable product CSABCPASE_C, Gal6S-Gal-Xyl-L-Ser-protein | periplasm | - | - | -
chondro-6-sulfatase, periplasmatic | Dimer GalNAc6S-GlcA + H2O => Dimer GalNAc-GlcA + H+ + sulfate | periplasm | - | - | -

Subsystem: Chondroitin sulfate degradation